Protein ubiquitination in Penicillium subrubescens

Class: Protein modification. Proteins placed by automatic annotation (unreviewed entries).

Other members. Genes: PENSUB_13755 (A0A1Q5SNV4), PENSUB_13719 (A0A1Q5SP05), PENSUB_12457 (A0A1Q5SZH2), PENSUB_11310 (A0A1Q5T4B4), PENSUB_11166 (A0A1Q5T5Y1), PENSUB_10465 (A0A1Q5T9Q3), PENSUB_7321 (A0A1Q5TM73), PENSUB_6380 (A0A1Q5U1M9), PENSUB_2998 (A0A1Q5UGC1), PENSUB_2756 (A0A1Q5UGV0), PENSUB_2775 (A0A1Q5UGX1), PENSUB_964 (A0A1Q5ULL3), PENSUB_268 (A0A1Q5UNF0), PENSUB_14028 (A0A1Q5UPM4), PENSUB_5838 (A0A1Q5UQP1), PENSUB_5077 (A0A1Q5UR11), PENSUB_3408 (A0A1Q5URB8)
